A KEGG organism pathway
Organism: Amycolatopsis mediterranei S699 (Prokaryotes > Bacteria > Actinomycetota > Amycolatopsis)
Genes are placed on KEGG's reference pathway by orthology. The organism may not use every step.

## Genes
AMES_4846: vesicle-fusing ATPase [K13527]
psmA (AMES_4834): proteasome alpha subunit [K03432; EC 3.4.25.1]
psmB (AMES_4835): proteasome beta subunit [K03433; EC 3.4.25.1]

The pathway described above: Proteasome - Amycolatopsis mediterranei S699
KEGG pathway amm03050
Class: Genetic Information Processing > Folding, sorting and degradation

The proteasome is a protein-destroying apparatus involved in many essential cellular functions, such as regulation of cell cycle, cell differentiation, signal transduction pathways, antigen processing for appropriate immune responses, stress signaling, inflammatory responses, and apoptosis. It is capable of degrading a variety of cellular proteins in a rapid and timely fashion and most substrate proteins are modified by ubiquitin before their degradation by the proteasome. The proteasome is a large protein complex consisting of a proteolytic core called the 20S particle and ancillary factors that regulate its activity in various ways. The most common form is the 26S proteasome containing one 20S core particle and two 19S regulatory particles that enable the proteasome to degrade ubiquitinated proteins by an ATP-dependent mechanism. Another form is the immunoproteasome containing two 11S regulatory particles, PA28 alpha and PA28 beta, which are induced by interferon gamma under the conditions of intensified immune response. Other regulatory particles include PA28 gamma and PA200. Although PA28 gamma also belongs to a family of activators of the 20S proteasome, it is localized within the nucleus and forms a homoheptamer. PA28 gamma has been implicated in the regulation of cell cycle progression and apoptosis. PA200 has been identified as a large nuclear protein that stimulates proteasomal hydrolysis of peptides.
